Pathway: Cationic antimicrobial peptide (CAMP) resistance - Streptomyces subrutilus
KEGG pathway ssub01503
Organism: Streptomyces subrutilus (Prokaryotes > Bacteria > Actinomycetota > Streptomyces)
Projected from a reference pathway through KEGG orthologs, so not all of it need apply to this organism.
Class: Human Diseases > Drug resistance: antimicrobial

## Genes
- CP968_23245: N-acetylmuramoyl-L-alanine amidase [K01448; EC 3.5.1.28]
- CP968_16895: peptidylprolyl isomerase [K03767; EC 5.2.1.8]
